Organism: Lactuca sativa
Source: MapMan bin assignment (PLAZA 5.0)

Genes assigned to this bin (1):
- Lsat_1_v5_gn_7_94920

MapMan bin: Vesicle trafficking > Golgi-ER retrograde trafficking > vesicle tethering > DSL1 tethering complex > component MIP1
Identifier: 22.2.3.2.2
Parent bin: Vesicle trafficking > Golgi-ER retrograde trafficking > vesicle tethering > DSL1 tethering complex
